A KEGG organism pathway
Organism: Streptomyces angustmyceticus (Prokaryotes > Bacteria > Actinomycetota > Streptomyces)
Genes are placed on KEGG's reference pathway by orthology. The organism may not use every step.

Reaction sequence 1 (genes listed for only part of it)
Step 1: L-Lysine => 5-Aminopentanamide. L-Lysine + Oxygen <=> 5-Aminopentanamide + CO2 + H2O (R00449, EC 1.13.12.2). Catalysed by lysine 2-monooxygenase: K7396_29765.
Step 2: 5-Aminopentanamide => 5-Aminopentanoate. 5-Aminopentanamide + H2O <=> 5-Aminopentanoate + Ammonia (R02273, EC 3.5.1.30). Catalysed by 5-aminopentanamidase: K7396_29760.
Step 3: 5-Aminopentanoate <=> 5-Oxopentanoate. 5-Aminopentanoate + 2-Oxoglutarate <=> 5-Oxopentanoate + L-Glutamate (R02274, EC 2.6.1.48). Catalysed by 4-aminobutyrate aminotransferase / (S)-3-amino-2-methylpropionate transaminase / 5-aminovalerate transaminase: gabT (K7396_10065).
Step 4: 5-Oxopentanoate <=> Glutarate. 5-Oxopentanoate + NAD+ + H2O <=> Glutarate + NADH + H+ (R02401, EC 1.2.1.20). Catalysed by succinate-semialdehyde dehydrogenase / glutarate-semialdehyde dehydrogenase: K7396_06020, K7396_14395, K7396_18420.
Step 5: Glutarate + 2-Oxoglutarate => (S)-2-Hydroxyglutarate + Succinate. Reaction R12216. No gene is listed for this step.
Step 6: (S)-2-Hydroxyglutarate => 2-Oxoglutarate. (S)-2-Hydroxyglutarate + Quinone <=> 2-Oxoglutarate + Hydroquinone (R12217, EC 1.1.5.13). Catalysed by (S)-2-hydroxyglutarate dehydrogenase: lhgO (K7396_19330).
Step 7: From the product of step 4: Glutarate => Glutaryl-CoA. Reaction R13035. No gene is listed for this step.
Step 8: Glutaryl-CoA => Crotonoyl-CoA. Glutaryl-CoA + Electron-transferring flavoprotein <=> Crotonoyl-CoA + Reduced electron-transferring flavoprotein + CO2 (R02488, EC 1.3.8.6). Catalysed by glutaryl-CoA dehydrogenase: K7396_28120.
Step 9: Crotonoyl-CoA => (S)-3-Hydroxybutanoyl-CoA. (S)-3-Hydroxybutanoyl-CoA <=> Crotonoyl-CoA + H2O (R03026, EC 4.2.1.17). Catalysed by enoyl-CoA hydratase: K7396_11135; 3-hydroxyacyl-CoA dehydrogenase / enoyl-CoA hydratase / 3-hydroxybutyryl-CoA epimerase: K7396_06395, K7396_32840.
Step 10: (S)-3-Hydroxybutanoyl-CoA <=> Acetoacetyl-CoA. (S)-3-Hydroxybutanoyl-CoA + NAD+ <=> Acetoacetyl-CoA + NADH + H+ (R01975, EC 1.1.1.35). Catalysed by 3-hydroxyacyl-CoA dehydrogenase / enoyl-CoA hydratase / 3-hydroxybutyryl-CoA epimerase: K7396_06395, K7396_32840.
Step 11: Acetoacetyl-CoA => Acetyl-CoA. 2 Acetyl-CoA <=> CoA + Acetoacetyl-CoA (R00238, EC 2.3.1.9). Catalysed by acetyl-CoA C-acetyltransferase: K7396_06400, K7396_11400, K7396_21885, K7396_25295, K7396_30905, K7396_32190, K7396_32845.

Further reactions
L-2-Aminoadipate 6-semialdehyde <=> L-2-Aminoadipate (R13037). Catalysed by L-aminoadipate-semialdehyde dehydrogenase: K7396_01160.
Enzyme N6-(dihydrolipoyl)lysine => Enzyme N6-(lipoyl)lysine. Enzyme N6-(dihydrolipoyl)lysine + NAD+ <=> Enzyme N6-(lipoyl)lysine + NADH + H+ (R07618, EC 1.8.1.4). Catalysed by dihydrolipoyl dehydrogenase: lpdA (K7396_26055).
Cadaverine => 5-Aminopentanal. Cadaverine + 2-Oxoglutarate <=> 5-Aminopentanal + L-Glutamate (R12214, EC 2.6.1.82). Catalysed by putrescine aminotransferase: K7396_09020.
4-Trimethylammoniobutanal => 4-Trimethylammoniobutanoate. 4-Trimethylammoniobutanal + NAD+ + H2O <=> 4-Trimethylammoniobutanoate + NADH + H+ (R03283, EC 1.2.1.3). Catalysed by aldehyde dehydrogenase (NAD+): K7396_13620, K7396_15955, K7396_25335, K7396_28340.

The pathway described above: Lysine degradation - Streptomyces angustmyceticus
KEGG pathway sanu00310
Class: Metabolism > Amino acid metabolism
